# RNA biosynthesis > organelle machinery > transcriptional regulation > basal transcription factor (Sigma)

Organism: Musa acuminata
Source: MapMan bin assignment (PLAZA 5.0)

Genes assigned to this bin (10):
Ma07_g26010, Ma04_g36810, Ma04_g18990, Ma04_g27360, Ma07_g17110, Ma07_g04970, Ma04_g01020, Ma11_g15590, Ma01_g01380, Ma11_g07660

Identifier: 15.6.2.1
Parent bin: RNA biosynthesis > organelle machinery > transcriptional regulation
